A KEGG organism pathway
Organism: Guyparkeria sp. TX1
Genes are placed on KEGG's reference pathway by orthology. The organism may not use every step.
Only part of this genome's gene assignments is listed here.

## Reactions
  L-Asparaginyl-tRNA(Asn) => L-Aspartyl-tRNA(Asn). L-Asparaginyl-tRNA(Asn) + L-Glutamate + Orthophosphate + ADP <=> L-Aspartyl-tRNA(Asn) + L-Glutamine + ATP + H2O (R04212, EC 6.3.5.6). Catalysed by aspartyl-tRNA(Asn)/glutamyl-tRNA(Gln) amidotransferase subunit B: gatB (VWP12_08985).
  Glutaminyl-tRNA => L-Glutamyl-tRNA(Gln). Glutaminyl-tRNA + L-Glutamate + Orthophosphate + ADP <=> L-Glutamyl-tRNA(Gln) + L-Glutamine + ATP + H2O (R03905, EC 6.3.5.7). Catalysed by aspartyl-tRNA(Asn)/glutamyl-tRNA(Gln) amidotransferase subunit B: gatB.
  L-Glutamate => L-Glutamyl-tRNA(Glu). tRNA(Glu) + L-Glutamate + ATP <=> L-Glutamyl-tRNA(Glu) + Diphosphate + AMP (R05578, EC 6.1.1.17). Catalysed by glutamyl-tRNA synthetase: gltX (VWP12_09575).

Name of this pathway: Aminoacyl-tRNA biosynthesis - Guyparkeria sp. TX1
KEGG pathway guy00970
Class: Genetic Information Processing > Translation
